Organism: Lachnellula subtilissima. Proteins placed by automatic annotation (unreviewed entries).

Other members. Genes: man9_1 (LSUB1_G008940, A0A8H8RE14), mndA (LSUB1_G007513, A0A8H8REG5)

Pathway: N-glycan degradation (glycan metabolism) in Lachnellula subtilissima.
